A KEGG organism pathway
Organism: Agrobacterium sp. 33MFTa1.1 (Prokaryotes > Bacteria > Alphaproteobacteria > Agrobacterium)
Genes are placed on KEGG's reference pathway by orthology. The organism may not use every step.

## Genes
recJ (EYD00_05995): single-stranded-DNA-specific exonuclease RecJ [K07462; EC 3.1.-.-]
EYD00_05450: single-stranded DNA-binding protein [K03111]
recF (EYD00_12625): DNA replication/repair protein RecF [K03629]
recO (EYD00_03510): DNA repair protein RecO [K03584]
recR (EYD00_12715): recombination protein RecR [K06187]
recA (EYD00_07685): recombinase RecA [K03553]
polA (EYD00_12800): DNA polymerase I [K02335; EC 2.7.7.7]
ruvA (EYD00_17050): Holliday junction branch migration protein RuvA [K03550]
ruvB (EYD00_17045): Holliday junction branch migration DNA helicase RuvB [K03551; EC 5.6.2.4]
ruvC (EYD00_17055): crossover junction endodeoxyribonuclease RuvC [K01159; EC 3.1.21.10]
recG (EYD00_06975): ATP-dependent DNA helicase RecG [K03655; EC 5.6.2.4]
EYD00_04705: DNA polymerase III subunit alpha [K02337; EC 2.7.7.7]
EYD00_13720: DNA polymerase III subunit beta [K02338; EC 2.7.7.7]
EYD00_12730: DNA polymerase III subunit gamma/tau [K02343; EC 2.7.7.7]
EYD00_11835: DNA polymerase III subunit delta [K02340; EC 2.7.7.7]
EYD00_05595: DNA polymerase III subunit delta' [K02341; EC 2.7.7.7]
EYD00_14165: 3'-5' exonuclease [K02342; EC 2.7.7.7]
EYD00_12285: DNA polymerase III subunit epsilon [K02342; EC 2.7.7.7]
EYD00_08515: DNA polymerase III subunit epsilon [K02342; EC 2.7.7.7]
EYD00_03860: DNA polymerase III subunit chi [K02339; EC 2.7.7.7]
EYD00_11215: primosomal protein N' [K04066; EC 5.6.2.4]

Name of this pathway: Homologous recombination - Agrobacterium sp. 33MFTa1.1
KEGG pathway agt03440
Class: Genetic Information Processing > Replication and repair
